NAD Metabolism in Shewanella denitrificans OS217
Subsystem of EMBL GEMs Shewanella denitrificans OS217, a genome-scale metabolic model of Shewanella denitrificans OS217. It holds 4 reactions and 2 genes.
The model file names no subsystems; reactions are grouped by the subsystem or pathway that their identifiers have in BiGG, VMH, KEGG or MetaCyc, so a group may be only a fragment of its pathway.

1. Nicotinate-mononucleotide adenylyltransferase (NADS2), EC 6.3.5.1
   ATP + Deamino-NAD+ + L-Glutamine + H2O => AMP + L-Glutamate + H+ + NAD+ + Diphosphate  (cytosol)
   Genes: WP_011495876.1

2. Nicotinamide ribonucleotide phosphohydrolase (NMNHYD), EC 3.1.3.5
   H2O + NMN => Phosphate + N Ribosylnicotinamide C11H15N2O5  (cytosol)
   Genes: WP_011496616.1

3. Nucleotide phosphatase (NP1), EC 2.4.2.1
   H+ + Nicotinate + Alpha-D-Ribose 1-phosphate => Phosphate + Nicotinate D-ribonucleoside  (cytosol)

4. Nicotinate D-ribonucleotide synthase (ATP) (NICRNS), EC 2.7.1.173
   ATP + Nicotinate D-ribonucleoside => ADP + H+ + Nicotinate D-ribonucleotide  (cytosol)
   Genes: WP_011496616.1

Genes: WP_011495876.1, WP_011496616.1